Lipid metabolism > glycerolipid biosynthesis > phosphatidylethanolamine > mitochondrial phosphatidylserine decarboxylation pathway > phosphatidylserine-transfer-dependent route > UPS2-Mdm35 phospholipid transfer complex
Marchantia polymorpha, MapMan bin assignment (PLAZA 5.0)

Identifier: 5.2.4.3.1.1
Parent bin: Lipid metabolism > glycerolipid biosynthesis > phosphatidylethanolamine > mitochondrial phosphatidylserine decarboxylation pathway > phosphatidylserine-transfer-dependent route
Child terms with annotated genes: Lipid metabolism > glycerolipid biosynthesis > phosphatidylethanolamine > mitochondrial phosphatidylserine decarboxylation pathway > phosphatidylserine-transfer-dependent route > UPS2-Mdm35 phospholipid transfer complex > component UPS2 (2); Lipid metabolism > glycerolipid biosynthesis > phosphatidylethanolamine > mitochondrial phosphatidylserine decarboxylation pathway > phosphatidylserine-transfer-dependent route > UPS2-Mdm35 phospholipid transfer complex > component Mdm35 (1)

Lipid metabolism > glycerolipid biosynthesis > phosphatidylethanolamine > mitochondrial phosphatidylserine decarboxylation pathway > phosphatidylserine-transfer-dependent route > UPS2-Mdm35 phospholipid transfer complex > component UPS2 (2):
Mapoly0008s0230 Mapoly0061s0125

Lipid metabolism > glycerolipid biosynthesis > phosphatidylethanolamine > mitochondrial phosphatidylserine decarboxylation pathway > phosphatidylserine-transfer-dependent route > UPS2-Mdm35 phospholipid transfer complex > component Mdm35 (1):
- Mapoly0108s0048
